L-valine biosynthesis in Winogradskyella pacifica

Class: Amino-acid biosynthesis. Proteins placed by automatic annotation (unreviewed entries).

Sub-pathway: L-valine from pyruvate
Step 1 of 4: acetolactate synthase (EC 2.2.1.6). Genes: DFQ09_101385 (A0A3D9N5X1), DFQ09_101386 (A0A3D9N5Z4)
  2 pyruvate + H(+) = (2S)-2-acetolactate + CO2 [RHEA:25249]
Step 2 of 4: ketol-acid reductoisomerase (NADP(+)) (EC 1.1.1.86); ketol-acid reductoisomerase [NAD(P)(+)] (EC 1.1.1.383). Genes: ilvC (DFQ09_101387, A0A3D9N646)
  (2R)-2,3-dihydroxy-3-methylbutanoate + NADP(+) = (2S)-2-acetolactate + NADPH + H(+) [RHEA:22068]
  (2R,3R)-2,3-dihydroxy-3-methylpentanoate + NADP(+) = (S)-2-ethyl-2-hydroxy-3-oxobutanoate + NADPH + H(+) [RHEA:13493]
Step 3 of 4: dihydroxy-acid dehydratase (EC 4.2.1.9). Genes: ilvD (DFQ09_101384, A0A3D9N3L3)
  (2R,3R)-2,3-dihydroxy-3-methylpentanoate = (S)-3-methyl-2-oxopentanoate + H2O [RHEA:27694]
  (2R)-2,3-dihydroxy-3-methylbutanoate = 3-methyl-2-oxobutanoate + H2O [RHEA:24809]
Step 4 of 4: branched-chain-amino-acid transaminase (EC 2.6.1.42). Genes: DFQ09_109154 (A0A3D9LMY4)
  L-isoleucine + 2-oxoglutarate = (S)-3-methyl-2-oxopentanoate + L-glutamate [RHEA:24801]
  L-valine + 2-oxoglutarate = 3-methyl-2-oxobutanoate + L-glutamate [RHEA:24813]
  L-leucine + 2-oxoglutarate = 4-methyl-2-oxopentanoate + L-glutamate [RHEA:18321]
